Organism: Marinitenerispora sediminis. Proteins placed by automatic annotation (unreviewed entries).

Sub-pathway: GMP from XMP (L-Gln route)
Step 1 of 1: GMP synthase (glutamine-hydrolyzing) (EC 6.3.5.2). Genes: guaA (DEF24_13740, A0A368T4K2)
  XMP + L-glutamine + ATP + H2O = GMP + L-glutamate + AMP + diphosphate + 2 H(+) [RHEA:11680]

Pathway: GMP biosynthesis (purine metabolism) in Marinitenerispora sediminis.
